A KEGG organism pathway
Organism: Pseudoliparis swirei (Mariana hadal snailfish) (Eukaryotes > Animals > Fishes > other Teleostei)
Genes are placed on KEGG's reference pathway by orthology. The organism may not use every step.

Genes:
- pole3 (130192518): DNA polymerase epsilon subunit 3 isoform X1 [K02326; EC 2.7.7.7]
- ruvbl1 (130207997): ruvB-like 1 [K04499; EC 5.6.2.4]
- uchl5 (130194029): ubiquitin carboxyl-terminal hydrolase isozyme L5 [K05610; EC 3.4.19.12]
- actb2 (130189340): actin, cytoplasmic 2 [K05692]
- actb1 (130190730): actin, cytoplasmic 1 isoform X1 [K05692]
- 130197323: actin, cytoplasmic 2-like [K05692]
- 130201544: probable histone deacetylase 1-B [K06067; EC 3.5.1.98]
- hdac1 (130205122): histone deacetylase 1 [K06067; EC 3.5.1.98]
- trrap (130203692): transformation/transcription domain-associated protein [K08874]
- yy1a (130201964): transcriptional repressor protein YY1a [K09201]
- yy1b (130202867): transcriptional repressor protein YY1b isoform X1 [K09201]
- rbbp4 (130192329): histone-binding protein RBBP4 isoform X1 [K10752]
- 130187894: histone H2AX [K11251]
- 130188159: late histone H2A.L3-like [K11251]
- 130191263: histone H2A-like [K11251]
- 130191404: late histone H2A.L3 [K11251]
- 130191757: late histone H2A.L3 [K11251]
- 130191853: late histone H2A.L3 [K11251]
- 130191855: late histone H2A.L3 [K11251]
- 130191856: late histone H2A.L3 [K11251]
- 130192711: late histone H2A.L3 [K11251]
- 130193286: late histone H2A.L3 [K11251]
- 130195793: histone H2A [K11251]
- 130197341: histone H2A.V [K11251]
- 130199571: late histone H2A.L3-like [K11251]
- 130200476: histone H2A-like isoform X1 [K11251]
- 130200816: histone H2A-like [K11251]
- 130206542: late histone H2A.L3-like [K11251]
- 130207207: core histone macro-H2A.2 [K11251]
- 130210571: histone H2A, sperm-like [K11251]
- 130211136: core histone macro-H2A.1 isoform X1 [K11251]
- 130211469: histone H2A.Z [K11251]
- 130213383: late histone H2A.L3 [K11251]
- 130191788: histone acetyltransferase KAT5 [K11304; EC 2.3.1.48]
- ing3 (130200749): inhibitor of growth protein 3 [K11319]
- ep400 (130196363): E1A-binding protein p400 [K11320; EC 5.6.2.-]
- 130191891: bromodomain-containing protein 8 [K11321]
- brd8b (130209587): bromodomain-containing protein 8 [K11321]
- 130198199: enhancer of polycomb-like protein [K11322]
- epc1a (130206076): enhancer of polycomb-like protein [K11322]
- epc2 (130206958): enhancer of polycomb-like protein [K11322]
- dmap1 (130191539): DNA methyltransferase 1-associated protein 1 [K11324]
- ruvbl2 (130188299): ruvB-like 2 [K11338; EC 5.6.2.3]
- 130193275: mortality factor 4-like protein 1 [K11339]
- morf4l1 (130195302): mortality factor 4-like protein 1 [K11339]
- actl6a (130193849): actin-like protein 6A [K11340]
- yeats4 (130200579): YEATS domain-containing protein 4 [K11341]
- mrgbp (130199903): MRG-binding protein [K11343]
- meaf6 (130192596): chromatin modification-related protein EAF6 [K11344]
- mbd2 (130205061): methyl-CpG-binding domain protein 2 [K11590]
- mbd3b (130193770): methyl-CpG-binding domain protein 3 [K11591]
- mbd3a (130197799): methyl-CpG-binding domain protein 3 [K11591]
- chd3 (130211473): chromodomain-helicase-DNA-binding protein 3 [K11642; EC 5.6.2.-]
- 130201310: chromodomain-helicase-DNA-binding protein 4 [K11643; EC 5.6.2.-]
- chd4b (130213416): chromodomain-helicase-DNA-binding protein 4 [K11643; EC 5.6.2.-]
- smarca4a (130188597): SWI/SNF-related matrix-associated actin-dependent regulator of chromatin subfamily A member 2/4 [K11647; EC 5.6.2.-]
- 130190199: SWI/SNF-related matrix-associated actin-dependent regulator of chromatin subfamily A member 2/4 [K11647; EC 5.6.2.-]
- smarca2 (130196199): SWI/SNF-related matrix-associated actin-dependent regulator of chromatin subfamily A member 2/4 [K11647; EC 5.6.2.-]
- smarcb1a (130196462): SWI/SNF-related matrix-associated actin-dependent regulator of chromatin subfamily B member 1 [K11648]
- smarcc1b (130192174): SWI/SNF-related matrix-associated actin-dependent regulator of chromatin subfamily C [K11649]
- smarcc2 (130208738): SWI/SNF-related matrix-associated actin-dependent regulator of chromatin subfamily C [K11649]
- smarcc1a (130212897): SWI/SNF-related matrix-associated actin-dependent regulator of chromatin subfamily C [K11649]
- smarcd2 (130203316): SWI/SNF-related matrix-associated actin-dependent regulator of chromatin subfamily D [K11650]
- 130206707: SWI/SNF-related matrix-associated actin-dependent regulator of chromatin subfamily D [K11650]
- smarcd1 (130209076): SWI/SNF-related matrix-associated actin-dependent regulator of chromatin subfamily D [K11650]
- smarce1 (130188149): SWI\/SNF-related matrix-associated actin-dependent regulator of chromatin subfamily E member 1 [K11651]
- 130189840: SWI\/SNF-related matrix-associated actin-dependent regulator of chromatin subfamily E member 1-like isoform X1 [K11651]
- arid1ab (130196260): AT-rich interactive domain-containing protein 1A isoform X1 [K11653]
- arid1b (130201879): AT-rich interactive domain-containing protein 1B isoform X1 [K11653]
- arid1aa (130212857): AT-rich interactive domain-containing protein 1A isoform X1 [K11653]
- smarca5 (130190167): SWI/SNF-related matrix-associated actin-dependent regulator of chromatin subfamily A member 5 [K11654; EC 5.6.2.-]
- baz1a (130201507): bromodomain adjacent to zinc finger domain protein 1A [K11655]
- chrac1 (130195560): chromatin accessibility complex protein 1 [K11656]
- rsf1a (130210949): remodeling and spacing factor 1 [K11657]
- rsf1b.1 (130212738): remodeling and spacing factor 1 [K11657]
- baz1b (130210519): bromodomain adjacent to zinc finger domain protein 1B [K11658]
- mta1 (130201101): metastasis-associated protein MTA1 [K11660]
- mta3 (130203841): metastasis-associated protein MTA3 isoform X1 [K11660]
- mta2 (130211658): metastasis-associated protein MTA2 isoform X1 [K11660]
- srcap (130203216): helicase SRCAP/SWR1 [K11661; EC 5.6.2.-]
- actr6 (130195026): actin-related protein 6 [K11662]
- znhit1 (130212255): zinc finger HIT domain-containing protein 1 [K11663]
- ino80 (130202611): chromatin-remodeling ATPase INO80 [K11665; EC 5.6.2.-]
- ino80b (130211826): INO80 complex subunit B [K11666]
- ino80c (130213508): INO80 complex subunit C [K11667]
- ino80da (130199419): INO80 complex subunit D [K11668]
- ino80e (130213482): INO80 complex subunit E [K11669]
- tfpt (130191606): TCF3 fusion partner [K11670]
- nfrkb (130191890): nuclear factor related to kappa-B-binding protein [K11671]
- actr5 (130199491): actin-related protein 5 [K11672]
- actr8 (130199591): actin-related protein 8 [K11673]
- mcrs1 (130208274): microspherule protein 1 [K11674]
- brd7 (130192884): bromodomain-containing protein 7 [K11723]
- 130190644: nucleosome-remodeling factor subunit BPTF [K11728]
- pbrm1l (130208060): protein polybromo-1 [K11757]
- 130209015: protein polybromo-1 [K11757]
- arid2 (130200398): AT-rich interactive domain-containing protein 2 [K11765]
- 130190814: zinc finger protein ubi-d4 [K13196]
- dpf2l (130209707): zinc finger protein ubi-d4 [K13196]
- baz2a (130199417): bromodomain adjacent to zinc finger domain protein 2A [K15224]
- ss18 (130198258): protein SSXT [K15623]
- 130199127: protein SSXT [K15623]
- brd9 (130212795): bromodomain-containing protein 9 [K22184]
- phf10 (130192347): BRG1-associated factor 45A [K22197]
- 130201380: zinc finger protein neuro-d4/cer-d4 [K22198]
- dpf3 (130202230): zinc finger protein neuro-d4/cer-d4 [K22198]
- dpf1 (130211168): zinc finger protein neuro-d4/cer-d4 [K22198]
- gatad2ab (130194294): GATA zinc finger domain containing 2Ab isoform X1 [K23194]
- 130198175: transcriptional repressor p66 alpha-like isoform X1 [K23194]
- gatad2b (130209036): transcriptional repressor p66-beta [K23194]
- phf6 (130209994): PHD finger protein 6 isoform X1 [K23310]
- 130191307: chromatin complexes subunit BAP18 [K23406]
- zgc:92664 (130211971): chromatin complexes subunit BAP18 [K23406]
- bcl7a (130205393): B-cell CLL/lymphoma 7 protein [K25605]
- bcl7bb (130210523): B-cell CLL/lymphoma 7 protein [K25605]
- bicra (130210355): BRD4-interacting chromatin-remodeling complex-associated protein [K25612]
- 130194702: cat eye syndrome critical region protein 2 [K25830]
- baz2ba (130192326): bromodomain adjacent to zinc finger domain protein 2B [K26167]
- 130205965: bromodomain adjacent to zinc finger domain protein 2B [K26167]
- 130205258: cyclin-dependent kinase 2-associated protein 1 [K26454]

Name of this pathway: ATP-dependent chromatin remodeling - Pseudoliparis swirei (Mariana hadal snailfish)
KEGG pathway pswi03082
Class: Genetic Information Processing > Chromosome
